Seita.7G220500 targets
Setaria italica, PlantRegMap

Method: promoter scan with the factor's binding motif, no further support

Genes with the motif in their promoter (1065):
Seita.2G057700, Seita.1G166700, Seita.1G337800, Seita.3G049000, Seita.1G017000, Seita.9G553500, Seita.7G048500, Seita.6G115500, Seita.5G064000, Seita.4G134700, Seita.2G247700, Seita.4G270400, Seita.3G131300, Seita.5G353100, Seita.5G261400, Seita.6G145000, Seita.2G081700, Seita.7G292700, Seita.3G222200, Seita.9G224000, Seita.1G145800, Seita.7G265100, Seita.2G320800, Seita.1G150900, Seita.5G378500,
Seita.5G238600, Seita.1G372700, Seita.1G346200, Seita.3G142800, Seita.4G285100, Seita.7G224400, Seita.8G250700, Seita.1G336400, Seita.3G005800, Seita.7G283400, Seita.1G332600, Seita.7G014800, Seita.9G097000, Seita.8G226100, Seita.7G203600, Seita.9G451400, Seita.7G056000, Seita.8G102600, Seita.3G208600, Seita.4G060700, Seita.6G047400, Seita.8G217500, Seita.4G062500, Seita.3G218900, Seita.3G269400,
Seita.4G003300, Seita.4G027300, Seita.6G125100, Seita.1G118800, Seita.2G264100, Seita.9G234000, Seita.6G102400, Seita.4G238700, Seita.9G439200, Seita.7G075900, Seita.8G037900, Seita.5G206200, Seita.4G156100, Seita.3G067500, Seita.9G020000, Seita.2G087300, Seita.2G326600, Seita.9G230500, Seita.3G373200, Seita.7G095900, Seita.8G038800, Seita.2G038200, Seita.2G272500, Seita.4G049000, Seita.7G189000,
Seita.3G375200, Seita.7G121200, Seita.6G243300, Seita.8G093900, Seita.2G217100, Seita.2G390600, Seita.7G054700, Seita.4G128300, Seita.9G101100, Seita.1G070900, Seita.9G345700, Seita.2G332800, Seita.7G128400, Seita.7G020900, Seita.6G019100, Seita.1G225900, Seita.2G291600, Seita.4G190100, Seita.1G009100, Seita.5G215500, Seita.3G155500, Seita.4G215100, Seita.3G227600, Seita.1G137200, Seita.3G138300,
Seita.3G394200, Seita.2G327200, Seita.1G113800, Seita.2G035000, Seita.9G065500, Seita.1G181300, Seita.5G266200, Seita.J028000, Seita.5G356000, Seita.1G345800, Seita.8G063400, Seita.8G233300, Seita.1G228900, Seita.8G230700, Seita.5G080100, Seita.5G075000, Seita.3G179700, Seita.6G250100, Seita.1G046100, Seita.7G200500, Seita.4G107900, Seita.4G227100, Seita.6G216400, Seita.2G006700, Seita.7G075500,
Seita.7G052200, Seita.9G002700, Seita.7G250900, Seita.1G286200, Seita.8G115500, Seita.9G372400, Seita.4G269200, Seita.3G170000, Seita.6G151600, Seita.5G286100, Seita.4G026700, Seita.7G228400, Seita.3G208700, Seita.2G069300, Seita.1G329000, Seita.2G144600, Seita.8G135500, Seita.6G036900, Seita.9G146300, Seita.6G241000, Seita.3G279600, Seita.3G322600, Seita.6G055200, Seita.9G137000, Seita.7G216600,
Seita.5G297000, Seita.2G270700, Seita.9G206300, Seita.5G170000, Seita.9G373300, Seita.1G176600, Seita.2G278800, Seita.3G025700, Seita.7G215600, Seita.9G452000, Seita.7G308100, Seita.8G158900, Seita.3G024500, Seita.4G044200, Seita.4G191500, Seita.1G113400, Seita.7G129800, Seita.2G338100, Seita.6G179500, Seita.9G494300, Seita.7G315300, Seita.3G362700, Seita.5G454200, Seita.8G139700, Seita.1G240000,
Seita.6G151700, Seita.4G105200, Seita.5G242600, Seita.4G048200, Seita.7G009100, Seita.2G397300, Seita.2G017700, Seita.9G542700, Seita.5G024500, Seita.3G354500, Seita.3G181400, Seita.5G217100, Seita.7G224100, Seita.5G083000, Seita.7G039700, Seita.4G236700, Seita.7G045000, Seita.9G348300, Seita.9G344800, Seita.4G167200, Seita.9G428000, Seita.9G260200, Seita.9G502500, Seita.3G094300, Seita.1G175700,
Seita.5G201200, Seita.2G235900, Seita.3G325600, Seita.2G441600, Seita.9G316200, Seita.3G106300, Seita.7G203800, Seita.7G063700, Seita.3G316400, Seita.1G267900, Seita.6G091300, Seita.3G354600, Seita.8G206600, Seita.2G293500, Seita.5G067500, Seita.3G197200, Seita.9G077400, Seita.3G151800, Seita.6G160700, Seita.9G050600, Seita.9G214900, Seita.5G254100, Seita.5G116100, Seita.3G081700, Seita.8G183200,
Seita.9G411600, Seita.3G024400, Seita.9G394200, Seita.1G016400, Seita.7G262600, Seita.9G421300, Seita.3G060800, Seita.2G205100, Seita.4G285600, Seita.1G220500, Seita.5G288900, Seita.1G372600, Seita.3G136600, Seita.6G010800, Seita.9G366100, Seita.5G176900, Seita.2G144900, Seita.3G298500, Seita.1G081100, Seita.4G229900, Seita.3G166800, Seita.5G070200, Seita.6G007000, Seita.9G161400, Seita.2G320200,
Seita.5G423800, Seita.7G076200, Seita.9G144200, Seita.4G110200, Seita.2G270200, Seita.4G023100, Seita.5G130900, Seita.7G238100, Seita.6G163500, Seita.1G181200, Seita.9G393400, Seita.9G193400, Seita.9G522400, Seita.7G187200, Seita.9G478800, Seita.4G241900, Seita.6G007600, Seita.3G106700, Seita.9G435200, Seita.5G171700, Seita.3G345300, Seita.4G042100, Seita.5G439300, Seita.9G140700, Seita.5G249000,
Seita.4G067400, Seita.5G006800, Seita.2G439600, Seita.6G170900, Seita.3G321000, Seita.4G142700, Seita.1G273700, Seita.6G068300, Seita.7G167800, Seita.9G303200, Seita.5G177900, Seita.8G122400, Seita.5G314000, Seita.9G463000, Seita.4G091000, Seita.9G388500, Seita.4G009400, Seita.8G056400, Seita.3G184300, Seita.5G430300, Seita.8G154000, Seita.2G434900, Seita.3G170100, Seita.4G104300, Seita.6G095500,
Seita.7G109000, Seita.5G156900, Seita.1G146500, Seita.4G170800, Seita.2G275400, Seita.3G212500, Seita.6G074600, Seita.3G406900, Seita.3G165300, Seita.5G441800, Seita.5G448800, Seita.1G232300, Seita.1G154300, Seita.7G253800, Seita.5G073800, Seita.5G052400, Seita.1G306400, Seita.2G264900, Seita.4G212200, Seita.5G213300, Seita.9G360200, Seita.6G147400, Seita.2G439700, Seita.1G096100, Seita.6G227100,
Seita.5G091600, Seita.4G275200, Seita.1G240600, Seita.9G033700, Seita.5G044500, Seita.1G164400, Seita.5G379000, Seita.7G091100, Seita.1G355800, Seita.4G117200, Seita.5G442500, Seita.5G358400, Seita.5G198900, Seita.9G372200, Seita.1G167700, Seita.6G224500, Seita.5G158100, Seita.5G144200, Seita.7G052500, Seita.9G325600, Seita.4G121100, Seita.5G269500, Seita.6G244200, Seita.9G273100, Seita.2G238500,
Seita.7G087700, Seita.1G213400, Seita.2G433100, Seita.9G174200, Seita.9G058800, Seita.3G106000, Seita.1G118900, Seita.4G230200, Seita.9G252700, Seita.3G233700, Seita.1G107400, Seita.3G174200, Seita.2G235100, Seita.2G100100, Seita.1G225800, Seita.9G527600, Seita.1G074400, Seita.6G195700, Seita.9G406000, Seita.7G002100, Seita.2G147600, Seita.4G015300, Seita.6G140200, Seita.4G179300, Seita.9G207200,
Seita.7G168800, Seita.5G071800, Seita.1G114500, Seita.2G312700, Seita.1G199400, Seita.7G075000, Seita.8G192600, Seita.2G326200, Seita.9G286600, Seita.4G048100, Seita.7G059200, Seita.2G284200, Seita.7G095100, Seita.2G133200, Seita.8G226700, Seita.1G358300, Seita.3G027000, Seita.9G050900, Seita.1G188700, Seita.5G469000, Seita.1G245800, Seita.5G197600, Seita.5G063100, Seita.3G140000, Seita.4G064700,
Seita.4G054000, Seita.5G340600, Seita.9G481200, Seita.6G014500, Seita.5G126700, Seita.3G345500, Seita.5G252000, Seita.2G213600, Seita.2G067800, Seita.5G172300, Seita.7G007300, Seita.6G099100, Seita.6G014600, Seita.2G341300, Seita.8G110600, Seita.9G189500, Seita.2G038900, Seita.8G053200, Seita.9G022500, Seita.2G391900, Seita.2G356300, Seita.9G301900, Seita.9G412600, Seita.2G129800, Seita.2G235500,
Seita.9G129400, Seita.2G256200, Seita.4G096900, Seita.5G338400, Seita.7G331800, Seita.9G311100, Seita.8G109200, Seita.2G144500, Seita.4G094500, Seita.3G069600, Seita.4G065400, Seita.5G049600, Seita.4G184300, Seita.1G258200, Seita.8G173700, Seita.9G332500, Seita.2G040800, Seita.9G333700, Seita.7G262400, Seita.4G168600, Seita.1G090100, Seita.9G387400, Seita.9G193900, Seita.2G233200, Seita.9G387100,
Seita.9G569300, Seita.6G066100, Seita.6G007900, Seita.8G187300, Seita.7G007600, Seita.4G120500, Seita.5G291100, Seita.9G050000, Seita.3G408100, Seita.1G191600, Seita.5G011300, Seita.6G136000, Seita.2G259000, Seita.3G400800, Seita.9G503100, Seita.3G215600, Seita.8G087400, Seita.4G213100, Seita.8G113700, Seita.6G202400, Seita.5G207400, Seita.3G264900, Seita.9G527800, Seita.3G162100, Seita.8G142400,
Seita.1G323800, Seita.1G194500, Seita.9G094800, Seita.7G192200, Seita.2G391800, Seita.5G310800, Seita.3G136100, Seita.9G240100, Seita.9G335200, Seita.2G110700, Seita.5G235800, Seita.7G035700, Seita.4G096400, Seita.9G247900, Seita.9G176300, Seita.9G420200, Seita.7G170600, Seita.5G114000, Seita.9G310600, Seita.1G133600, Seita.4G095400, Seita.5G306600, Seita.2G352900, Seita.2G250000, Seita.3G082900,
Seita.3G336800, Seita.7G298400, Seita.2G103000, Seita.2G037900, Seita.5G107600, Seita.2G049900, Seita.3G086800, Seita.4G044300, Seita.2G426800, Seita.2G136200, Seita.7G253400, Seita.3G325100, Seita.5G131500, Seita.1G043000, Seita.2G286200, Seita.6G189300, Seita.5G299100, Seita.9G284100, Seita.4G101300, Seita.5G440000, Seita.8G127400, Seita.7G174900, Seita.5G174800, Seita.9G276100, Seita.1G030900,
Seita.7G052000, Seita.9G342900, Seita.5G302700, Seita.5G398800, Seita.1G312700, Seita.3G309700, Seita.6G038900, Seita.5G353300, Seita.2G127000, Seita.1G289200, Seita.2G087600, Seita.5G259300, Seita.7G199600, Seita.8G182000, Seita.9G275900, Seita.7G104300, Seita.3G278400, Seita.3G323600, Seita.1G378200, Seita.9G559800, Seita.5G014500, Seita.3G268200, Seita.5G357500, Seita.3G006900, Seita.7G304700,
Seita.9G187200, Seita.9G148900, Seita.J022800, Seita.5G021300, Seita.6G113000, Seita.9G156400, Seita.8G230200, Seita.2G046400, Seita.5G223500, Seita.6G200900, Seita.5G045000, Seita.8G202000, Seita.5G467600, Seita.5G110100, Seita.5G084900, Seita.9G225000, Seita.3G093800, Seita.5G419100, Seita.5G164400, Seita.9G011300, Seita.8G101800, Seita.3G046000, Seita.3G163500, Seita.2G185100, Seita.5G112800,
Seita.2G426600, Seita.3G150500, Seita.2G039100, Seita.7G094800, Seita.6G023200, Seita.5G248100, Seita.3G300100, Seita.4G276900, Seita.4G072700, Seita.9G446400, Seita.3G301200, Seita.7G077200, Seita.5G357900, Seita.1G101700, Seita.3G189000, Seita.2G170700, Seita.5G432200, Seita.6G110500, Seita.8G092800, Seita.5G225800, Seita.6G104600, Seita.5G040900, Seita.5G250200, Seita.3G286100, Seita.3G146900,
Seita.7G191700, Seita.8G005900, Seita.3G262200, Seita.9G104600, Seita.6G009500, Seita.6G123000, Seita.3G100900, Seita.9G249000, Seita.8G025000, Seita.1G005600, Seita.4G152800, Seita.8G201900, Seita.7G077100, Seita.7G200600, Seita.1G311600, Seita.6G236700, Seita.9G131600, Seita.5G435900, Seita.1G227600, Seita.9G294300, Seita.6G119900, Seita.8G199000, Seita.9G398500, Seita.2G307500, Seita.6G195500,
Seita.3G407500, Seita.7G289500, Seita.9G189900, Seita.8G224900, Seita.1G048100, Seita.5G252400, Seita.7G276500, Seita.9G357400, Seita.4G167100, Seita.6G093600, Seita.3G096500, Seita.1G145100, Seita.6G011300, Seita.6G014900, Seita.4G229600, Seita.8G018300, Seita.1G157400, Seita.3G398600, Seita.3G016000, Seita.3G054100, Seita.9G250500, Seita.7G006700, Seita.5G008600, Seita.2G174300, Seita.4G156600,
Seita.5G155700, Seita.7G231100, Seita.J000300, Seita.9G353200, Seita.5G381500, Seita.2G130800, Seita.6G123100, Seita.3G205500, Seita.5G306300, Seita.6G123300, Seita.6G255300, Seita.3G246200, Seita.3G003600, Seita.1G368600, Seita.5G461800, Seita.2G262400, Seita.2G218600, Seita.6G049100, Seita.9G326000, Seita.3G009100, Seita.9G350900, Seita.5G179400, Seita.7G293000, Seita.6G032900, Seita.8G170600,
Seita.3G075500, Seita.9G006800, Seita.9G486200, Seita.9G422000, Seita.9G106500, Seita.9G161200, Seita.3G150000, Seita.1G144900, Seita.7G223900, Seita.7G058200, Seita.1G317400, Seita.9G215000, Seita.7G205600, Seita.9G241300, Seita.2G285900, Seita.4G000900, Seita.2G356600, Seita.2G415400, Seita.3G331700, Seita.1G226300, Seita.2G234200, Seita.1G269400, Seita.5G341000, Seita.9G037100, Seita.2G233300,
Seita.1G168100, Seita.9G435100, Seita.4G269700, Seita.1G325800, Seita.6G052700, Seita.5G170300, Seita.9G540800, Seita.4G149700, Seita.3G081100, Seita.1G282800, Seita.3G337500, Seita.1G055200, Seita.4G291600, Seita.3G104300, Seita.3G141300, Seita.9G257900, Seita.9G060200, Seita.2G073700, Seita.3G204000, Seita.9G097400, Seita.2G382000, Seita.3G004300, Seita.9G569600, Seita.7G246000, Seita.7G056600,
Seita.3G006800, Seita.7G217300, Seita.4G003400, Seita.2G304700, Seita.4G050100, Seita.1G258300, Seita.2G148600, Seita.3G004800, Seita.5G073500, Seita.8G094400, Seita.6G173000, Seita.4G171300, Seita.2G211400, Seita.2G104700, Seita.9G300100, Seita.5G467800, Seita.4G203000, Seita.7G050400, Seita.8G204500, Seita.4G206700, Seita.9G066700, Seita.1G298500, Seita.5G026500, Seita.7G090200, Seita.5G150900,
Seita.8G172600, Seita.2G267100, Seita.9G001800, Seita.9G579100, Seita.8G146800, Seita.3G072400, Seita.1G332500, Seita.4G264200, Seita.7G139500, Seita.7G203500, Seita.7G071200, Seita.5G361200, Seita.3G119700, Seita.4G157900, Seita.9G135200, Seita.7G050000, Seita.6G001100, Seita.7G311000, Seita.4G128600, Seita.6G120800, Seita.9G173900, Seita.2G262500, Seita.5G117600, Seita.3G134000, Seita.2G033600,
Seita.8G053000, Seita.4G187000, Seita.2G198300, Seita.1G321800, Seita.5G111700, Seita.9G409200, Seita.6G199100, Seita.5G012500, Seita.7G031000, Seita.9G341600, Seita.6G240300, Seita.2G359800, Seita.4G184600, Seita.4G169500, Seita.3G328900, Seita.8G002700, Seita.3G345600, Seita.9G299700, Seita.2G085000, Seita.2G309600, Seita.6G179600, Seita.5G073700, Seita.2G284000, Seita.3G269000, Seita.7G044400,
Seita.5G134100, Seita.6G067800, Seita.1G052700, Seita.8G027900, Seita.6G044700, Seita.4G145900, Seita.3G024000, Seita.5G388900, Seita.4G058400, Seita.2G157000, Seita.5G273900, Seita.2G356400, Seita.3G351900, Seita.5G252100, Seita.2G065700, Seita.4G144500, Seita.1G061600, Seita.6G120600, Seita.9G152700, Seita.2G287600, Seita.3G138600, Seita.4G069800, Seita.3G395000, Seita.3G308000, Seita.9G384300,
Seita.6G198300, Seita.3G092400, Seita.2G109000, Seita.5G421800, Seita.3G157200, Seita.8G087300, Seita.6G014700, Seita.6G083400, Seita.9G106800, Seita.8G112900, Seita.2G081500, Seita.5G323500, Seita.2G429400, Seita.3G191500, Seita.8G027300, Seita.3G260500, Seita.1G290100, Seita.2G366500, Seita.3G114300, Seita.4G262800, Seita.3G334900, Seita.6G159000, Seita.5G434400, Seita.2G368000, Seita.2G237000,
Seita.2G092100, Seita.6G106000, Seita.9G458900, Seita.8G202300, Seita.1G182600, Seita.7G027100, Seita.7G186600, Seita.5G468400, Seita.7G051200, Seita.2G279100, Seita.4G045500, Seita.7G004900, Seita.3G169700, Seita.6G097100, Seita.4G291300, Seita.5G466400, Seita.2G198600, Seita.1G157600, Seita.9G313500, Seita.2G184900, Seita.4G150900, Seita.4G141500, Seita.2G260100, Seita.7G041900, Seita.6G123200,
Seita.1G340200, Seita.2G221200, Seita.3G029300, Seita.2G394800, Seita.7G244600, Seita.8G124200, Seita.7G309400, Seita.1G142600, Seita.8G211500, Seita.4G270600, Seita.2G142700, Seita.6G148600, Seita.7G018700, Seita.6G148900, Seita.1G114400, Seita.4G249000, Seita.1G133700, Seita.5G208700, Seita.8G121200, Seita.5G013500, Seita.3G202100, Seita.6G019000, Seita.1G239500, Seita.9G392800, Seita.4G117300,
Seita.1G084000, Seita.3G022300, Seita.9G280300, Seita.4G141000, Seita.3G266100, Seita.8G171000, Seita.9G445500, Seita.5G336500, Seita.1G221000, Seita.9G424100, Seita.5G328300, Seita.5G246700, Seita.1G090200, Seita.7G044300, Seita.5G255700, Seita.8G197900, Seita.3G284500, Seita.2G434500, Seita.1G143000, Seita.1G025700, Seita.9G517400, Seita.6G014800, Seita.9G357500, Seita.9G412200, Seita.8G092700,
Seita.3G224900, Seita.1G071600, Seita.5G340500, Seita.1G096700, Seita.6G072900, Seita.1G044900, Seita.3G340200, Seita.4G195600, Seita.8G065800, Seita.3G235300, Seita.6G132100, Seita.5G280600, Seita.2G324000, Seita.5G439600, Seita.9G355400, Seita.9G307100, Seita.3G006300, Seita.9G054700, Seita.7G186800, Seita.4G146700, Seita.9G256100, Seita.4G182800, Seita.9G377500, Seita.5G092800, Seita.6G143300,
Seita.3G027200, Seita.9G040700, Seita.5G291800, Seita.1G225300, Seita.3G202300, Seita.2G133400, Seita.9G500800, Seita.3G096600, Seita.5G271500, Seita.1G339200, Seita.3G060500, Seita.3G321600, Seita.2G107700, Seita.3G093900, Seita.9G441300, Seita.7G140500, Seita.4G085200, Seita.9G435000, Seita.2G061200, Seita.5G220200, Seita.5G123300, Seita.8G078700, Seita.8G075600, Seita.1G053000, Seita.3G028000,
Seita.5G032500, Seita.9G283500, Seita.3G192300, Seita.9G098900, Seita.4G046700, Seita.4G289900, Seita.2G290400, Seita.1G278500, Seita.5G096200, Seita.2G048200, Seita.6G039200, Seita.4G194200, Seita.4G047300, Seita.2G062800, Seita.9G279500, Seita.5G025100, Seita.6G218100, Seita.3G203600, Seita.7G054900, Seita.9G244600, Seita.3G158400, Seita.2G168400, Seita.5G106200, Seita.3G138800, Seita.3G058800,
Seita.9G263300, Seita.1G025000, Seita.3G234400, Seita.7G039900, Seita.4G107300, Seita.2G137000, Seita.5G446100, Seita.5G256500, Seita.1G171900, Seita.3G006200, Seita.1G163200, Seita.3G090300, Seita.2G293600, Seita.1G018300, Seita.9G395600, Seita.2G357000, Seita.2G126800, Seita.9G426400, Seita.1G001200, Seita.5G096500, Seita.8G052800, Seita.6G171300, Seita.9G031400, Seita.1G364400, Seita.8G055900,
Seita.5G149000, Seita.3G209400, Seita.9G298000, Seita.4G280800, Seita.7G100000, Seita.8G240200, Seita.9G530900, Seita.9G072900, Seita.7G118000, Seita.9G118300, Seita.9G577900, Seita.9G021700, Seita.7G155700, Seita.5G409000, Seita.7G242200, Seita.2G034700, Seita.6G113100, Seita.6G029800, Seita.6G118900, Seita.9G187700, Seita.9G295400, Seita.4G112700, Seita.7G168700, Seita.3G150100, Seita.3G104200,
Seita.7G126700, Seita.8G145800, Seita.9G167800, Seita.5G342500, Seita.8G075400, Seita.2G017500, Seita.6G127600, Seita.6G202300, Seita.9G076900, Seita.8G039200, Seita.7G049300, Seita.1G291100, Seita.4G106600, Seita.6G014100, Seita.5G068400
